allantoin degradation to ureidoglycolate I (urea producing)

Organism: Elaeis guineensis
Source: OilpalmCyc enzyme list, placed on PMN pathways by enzyme name (computationally predicted pathway/genome database)

Identifier: PWY-5697
Pathway class: Allantoin Degradation
Evidence in the reference record: computational

Summary (from the reference record of this pathway):
Many organisms that degrade (S)-(+)-allantoin do so with the concomitant production of urea. There are two steps in which urea can form during allantoin degradation, and the first of them is the conversion of allantoate to (S)-ureidoglycolate (other organisms can perform this conversion with production of ammonia, see allantoin degradation to ureidoglycolate II (ammonia producing)). The enzyme responsible for this reaction is allantoicase, also known as allantoate amidinohydrolase. The urea that is formed is usually broken down to ammonia, either directly, by the enzyme urease, or in two steps, via the intermediate urea-1-carboxylate (see Urea Degradation).

Steps:
1. (S)-(+)-allantoin + H2O => H+ + allantoate (EC 3.5.2.5; ALLANTOINASE-RXN)
   enzyme: allantoinase, encoded by p5.00_sc00423_p0001
2. H2O + allantoate => (S)-ureidoglycolate + urea (EC 3.5.3.4; ALLANTOICASE-RXN)
   no enzyme is linked to this step in the database

Genes (1): p5.00_sc00423_p0001
